Alpha-ribazole biosynthesis in Megasphaera elsdenii DSM 20460

Class: Nucleoside biosynthesis. Proteins placed by automatic annotation (unreviewed entries).

Sub-pathway: alpha-ribazole from 5,6-dimethylbenzimidazole
Step 1 of 2: nicotinate-nucleotide--dimethylbenzimidazole phosphoribosyltransferase (EC 2.4.2.21). Genes: MELS_0668 (G0VN62), MELS_0694 (G0VN88)
  5,6-dimethylbenzimidazole + nicotinate beta-D-ribonucleotide = alpha-ribazole 5'-phosphate + nicotinate + H(+) [RHEA:11196]
